Organism: Domibacillus aminovorans. Proteins placed by automatic annotation (unreviewed entries).

Sub-pathway: L-threonine from L-aspartate
Step 1 of 5: aspartate kinase (EC 2.7.2.4). Genes: AWH49_05060 (A0A177L088), AWH49_00800 (A0A177L8F0)
  L-aspartate + ATP = 4-phospho-L-aspartate + ADP [RHEA:23776]
Step 2 of 5: aspartate-semialdehyde dehydrogenase (EC 1.2.1.11). Genes: asd (AWH49_00805, A0A177L8H2)
  L-aspartate 4-semialdehyde + phosphate + NADP(+) = 4-phospho-L-aspartate + NADPH + H(+) [RHEA:24284]
Step 3 of 5: homoserine dehydrogenase (EC 1.1.1.3). Genes: AWH49_15290 (A0A177L681)
  L-homoserine + NADP(+) = L-aspartate 4-semialdehyde + NADPH + H(+) [RHEA:15761]
Step 4 of 5: homoserine kinase (EC 2.7.1.39). Genes: thrB (AWH49_15280, A0A177L554)
  L-homoserine + ATP = O-phospho-L-homoserine + ADP + H(+) [RHEA:13985]
Step 5 of 5: threonine synthase (EC 4.2.3.1). Genes: AWH49_15285 (A0A177L7Y4)
  O-phospho-L-homoserine + H2O = L-threonine + phosphate [RHEA:10840]

Pathway: L-threonine biosynthesis (amino-acid biosynthesis) in Domibacillus aminovorans.
